5-phospho-alpha-D-ribose 1-diphosphate biosynthesis in Hyphomonas polymorpha PS728

Class: Metabolic intermediate biosynthesis. Proteins placed by automatic annotation (unreviewed entries).

Sub-pathway: 5-phospho-alpha-D-ribose 1-diphosphate from D-ribose 5-phosphate (route I)
Step 1 of 1: ribose-phosphate diphosphokinase (EC 2.7.6.1). Genes: prs (HPO_12208, A0A062VCR7)
  D-ribose 5-phosphate + ATP = 5-phospho-alpha-D-ribose 1-diphosphate + AMP + H(+) [RHEA:15609]
